Organism: Populus alba x Populus glandulosa

Receptors in cell-cell communication lists:
1. Pag.A14G000589.1.v3.1: listed by PlantPhoneDB; from orthologs
2. Pag.B01G001692.2.v3.1: listed by PlantPhoneDB; from orthologs
3. Pag.B01G001692.3.v3.1: listed by PlantPhoneDB; from orthologs
4. Pag.B12G001249.1.v3.1: listed by PlantPhoneDB; from orthologs
5. Pag.B14G000541.10.v3.1: listed by PlantPhoneDB; from orthologs
6. Pag.B14G000541.6.v3.1: listed by PlantPhoneDB; from orthologs
7. Pag.B14G000541.7.v3.1: listed by PlantPhoneDB; from orthologs
8. Pag.B14G000541.8.v3.1: listed by PlantPhoneDB; from orthologs
9. Pag.B14G000541.9.v3.1: listed by PlantPhoneDB; from orthologs

Ligand: Pag.B15G000986.2.v3.1